Fatty acid metabolism in Trifolium medium

Class: Lipid metabolism. Proteins placed by automatic annotation (unreviewed entries).

Other members. Genes: A0A392P3I1
